# RNA biosynthesis > RNA polymerase III-dependent transcription > TFIIIc transcription factor complex > component TFC7/Tau55

Organism: Vanilla planifolia
Source: MapMan bin assignment (PLAZA 5.0)

Genes assigned to this bin (1):
- HPP92_001754

Identifier: 15.4.4.5
Parent bin: RNA biosynthesis > RNA polymerase III-dependent transcription > TFIIIc transcription factor complex
